Glycerolipid metabolism - Acetobacterium woodii
KEGG pathway awo00561
Organism: Acetobacterium woodii (Prokaryotes > Bacteria > Clostridia > Acetobacterium)
Derived from the reference map by orthology, which does not show that the pathway is active here.
Class: Metabolism > Lipid metabolism

[Acylglycerol degradation (module M00098, partly present)]
Step 1: Triacylglycerol => 1,2-Diacyl-sn-glycerol. Triacylglycerol + H2O <=> 1,2-Diacyl-sn-glycerol + Fatty acid (R02250, EC 3.1.1.3). Catalysed by triacylglycerol lipase: Awo_c33510.
Step 2: 1,2-Diacyl-sn-glycerol => 1-Acylglycerol. 1,2-Diacyl-sn-glycerol + H2O <=> 1-Acylglycerol + Fatty acid (R02687, EC 3.1.1.3). Catalysed by triacylglycerol lipase: Awo_c33510.
Step 3: 1-Acylglycerol => Glycerol. Reaction R01351. No gene is listed for this step.

[Further reactions]
  1-Acyl-sn-glycerol 3-phosphate => Phosphatidate. Phosphatidate + CoA <=> 1-Acyl-sn-glycerol 3-phosphate + Acyl-CoA (R02241, EC 2.3.1.51). Catalysed by 1-acyl-sn-glycerol-3-phosphate acyltransferase: Awo_c09750.
  Glycerol => sn-Glycerol 3-phosphate. ATP + Glycerol <=> ADP + sn-Glycerol 3-phosphate (R00847, EC 2.7.1.30). Catalysed by glycerol kinase: glpK1 (Awo_c09050), glpK2 (Awo_c12560), glpK3 (Awo_c12770), glpK4 (Awo_c16650), glpK5 (Awo_c23340), glpK6 (Awo_c23380).
  Acyl phosphate + sn-Glycerol 3-phosphate => 1-Acyl-sn-glycerol 3-phosphate. Acyl phosphate + sn-Glycerol 3-phosphate <=> 1-Acyl-sn-glycerol 3-phosphate + Orthophosphate (R12241, EC 2.3.1.275). Catalysed by acyl phosphate:glycerol-3-phosphate acyltransferase: Awo_c19650.
  1,2-Diacyl-sn-glycerol => Phosphatidate. ATP + 1,2-Diacyl-sn-glycerol <=> ADP + Phosphatidate (R02240, EC 2.7.1.107). Catalysed by diacylglycerol kinase (ATP): Awo_c19270.
  1,2-Diacyl-sn-glycerol => 3-D-Glucosyl-1,2-diacylglycerol. UDP-glucose + 1,2-Diacyl-sn-glycerol <=> UDP + 3-D-Glucosyl-1,2-diacylglycerol (R02689, EC 2.4.1.315). Catalysed by processive 1,2-diacylglycerol beta-glucosyltransferase: ugtP (Awo_c16820), murG2 (Awo_c19680).
  3-D-Glucosyl-1,2-diacylglycerol => Diglucosyldiacylglycerol. 3-D-Glucosyl-1,2-diacylglycerol + UDP-glucose <=> Diglucosyldiacylglycerol + UDP (R04377, EC 2.4.1.315). Catalysed by processive 1,2-diacylglycerol beta-glucosyltransferase: ugtP, murG2.
  Glycerol <=> Glycerone. Glycerol + NAD+ <=> Glycerone + NADH + H+ (R01034, EC 1.1.1.6). Catalysed by glycerol dehydrogenase: gldA2 (Awo_c24450).
  Glycerone => Glycerone phosphate. Phosphoenolpyruvate + Glycerone <=> Pyruvate + Glycerone phosphate (R01012, EC 2.7.1.121). Catalysed by phosphoenolpyruvate---glycerone phosphotransferase subunit DhaK: dhaK1 (Awo_c09010), dhaL2 (Awo_c16680), dhaK2 (Awo_c20330); phosphoenolpyruvate---glycerone phosphotransferase subunit DhaL: dhaL1 (Awo_c09020), dhaL3 (Awo_c20320); phosphoenolpyruvate---glycerone phosphotransferase subunit DhaM: dhaM1 (Awo_c09000), dhaM2 (Awo_c20310).
  D-Glyceraldehyde <=> D-Glycerate. D-Glyceraldehyde + NAD+ + H2O <=> D-Glycerate + NADH + H+ (R01752, EC 1.2.1.3). Catalysed by aldehyde dehydrogenase (NAD+): aldH (Awo_c33720).
  D-Glycerate => 2-Phospho-D-glycerate. D-Glycerate + ATP <=> 2-Phospho-D-glycerate + ADP (R08572, EC 2.7.1.165). Catalysed by glycerate 2-kinase: glxK (Awo_c14560).
  Acyl-[acyl-carrier protein] => Acyl phosphate. Acyl-[acyl-carrier protein] + Orthophosphate <=> Acyl phosphate + Acyl-carrier protein (R12240, EC 2.3.1.274). Catalysed by phosphate acyltransferase: plsX (Awo_c21240).
